Isopentenyl diphosphate biosynthesis via DXP pathway in Nitratifractor salsuginis DSM 16511

Class: Isoprenoid biosynthesis. Proteins placed by automatic annotation (unreviewed entries).

Sub-pathway: isopentenyl diphosphate from 1-deoxy-D-xylulose 5-phosphate
Step 1 of 6: 1-deoxy-D-xylulose-5-phosphate reductoisomerase (EC 1.1.1.267). Genes: dxr (Nitsa_0230, E6WZ52)
  2-C-methyl-D-erythritol 4-phosphate + NADP(+) = 1-deoxy-D-xylulose 5-phosphate + NADPH + H(+) [RHEA:13717]
Step 3 of 6: 4-(cytidine 5'-diphospho)-2-C-methyl-D-erythritol kinase (EC 2.7.1.148). Genes: ispE (Nitsa_1375, E6WZB4)
  4-CDP-2-C-methyl-D-erythritol + ATP = 4-CDP-2-C-methyl-D-erythritol 2-phosphate + ADP + H(+) [RHEA:18437]
Step 4 of 6: 2-C-methyl-D-erythritol 2,4-cyclodiphosphate synthase (EC 4.6.1.12); 2-C-methyl-D-erythritol 4-phosphate cytidylyltransferase (EC 2.7.7.60). Genes: ispDF (Nitsa_1665, E6X0Y1)
  4-CDP-2-C-methyl-D-erythritol 2-phosphate = 2-C-methyl-D-erythritol 2,4-cyclic diphosphate + CMP [RHEA:23864]
  2-C-methyl-D-erythritol 4-phosphate + CTP + H(+) = 4-CDP-2-C-methyl-D-erythritol + diphosphate [RHEA:13429]
Step 5 of 6: (E)-4-hydroxy-3-methylbut-2-enyl-diphosphate synthase (flavodoxin) (EC 1.17.7.3). Genes: ispG (Nitsa_2027, E6X2Y6)
  (2E)-4-hydroxy-3-methylbut-2-enyl diphosphate + oxidized [flavodoxin] + H2O + 2 H(+) = 2-C-methyl-D-erythritol 2,4-cyclic diphosphate + reduced [flavodoxin] [RHEA:43604]
Step 6 of 6: 4-hydroxy-3-methylbut-2-enyl diphosphate reductase (EC 1.17.7.4). Genes: ispH (Nitsa_0330, E6WZU3)
  dimethylallyl diphosphate + 2 oxidized [2Fe-2S]-[ferredoxin] + H2O = (2E)-4-hydroxy-3-methylbut-2-enyl diphosphate + 2 reduced [2Fe-2S]-[ferredoxin] + 2 H(+) [RHEA:24825]
  isopentenyl diphosphate + 2 oxidized [2Fe-2S]-[ferredoxin] + H2O = (2E)-4-hydroxy-3-methylbut-2-enyl diphosphate + 2 reduced [2Fe-2S]-[ferredoxin] + 2 H(+) [RHEA:24488]
